A KEGG organism pathway
Organism: Natronococcus occultus (Prokaryotes > Archaea > Methanobacteriota > Natronococcus)
Genes are placed on KEGG's reference pathway by orthology. The organism may not use every step.

Reactions:
7-Methyl-3-oxo-6-octenoyl-CoA => 5-Methylhex-4-enoyl-CoA. 7-Methyl-3-oxo-6-octenoyl-CoA + CoA <=> 5-Methylhex-4-enoyl-CoA + Acetyl-CoA (R08091, EC 2.3.1.16). Catalysed by acetyl-CoA acyltransferase: Natoc_0233, Natoc_1952.
5-Methyl-3-oxo-4-hexenoyl-CoA => 3-Methylcrotonyl-CoA. 5-Methyl-3-oxo-4-hexenoyl-CoA + CoA <=> 3-Methylcrotonyl-CoA + Acetyl-CoA (R08095, EC 2.3.1.16). Catalysed by acetyl-CoA acyltransferase: Natoc_0233, Natoc_1952.

The pathway described above: Pinene, camphor and geraniol degradation - Natronococcus occultus
KEGG pathway nou00907
Class: Metabolism > Metabolism of terpenoids and polyketides
